Pathway: Nicotinate and nicotinamide metabolism - Vibrio breoganii
KEGG pathway vbr00760
Organism: Vibrio breoganii (Prokaryotes > Bacteria > other Gammaproteobacteria > Vibrio)
Projected from a reference pathway through KEGG orthologs, so not all of it need apply to this organism.
Class: Metabolism > Metabolism of cofactors and vitamins

NAD biosynthesis, aspartate => quinolinate => NAD (module M00115, complete in this genome)
1) L-Aspartate => Iminoaspartate. L-Aspartate + Oxygen <=> Iminoaspartate + Hydrogen peroxide (R00481, EC 1.4.3.16). Catalysed by L-aspartate oxidase: A6E01_10935.
2) Iminoaspartate => Quinolinate. Quinolinate + 2 H2O + Orthophosphate <=> Iminoaspartate + Glycerone phosphate (R04292, EC 2.5.1.72). Catalysed by quinolinate synthase: A6E01_08015.
3) Quinolinate => Nicotinate D-ribonucleotide. Nicotinate D-ribonucleotide + Diphosphate + CO2 <=> Quinolinate + 5-Phospho-alpha-D-ribose 1-diphosphate (R03348, EC 2.4.2.19). Catalysed by nicotinate-nucleotide pyrophosphorylase (carboxylating): A6E01_10625.
4) Nicotinate D-ribonucleotide <=> Deamino-NAD+. ATP + Nicotinate D-ribonucleotide <=> Diphosphate + Deamino-NAD+ (R03005, EC 2.7.7.18). Catalysed by nicotinate-nucleotide adenylyltransferase: A6E01_16745.
5) Deamino-NAD+ => NAD+. ATP + Deamino-NAD+ + Ammonia <=> AMP + Diphosphate + NAD+ (R00189, EC 6.3.1.5). Catalysed by NAD+ synthase: A6E01_16750.

Further reactions
- Succinate semialdehyde => Succinate. Succinate semialdehyde + NAD+ + H2O <=> Succinate + NADH + H+ (R00713, EC 1.2.1.16). Catalysed by succinate-semialdehyde dehydrogenase / glutarate-semialdehyde dehydrogenase: gabD (A6E01_13705).
- Succinate semialdehyde => Succinate. Succinate semialdehyde + NADP+ + H2O <=> Succinate + NADPH + H+ (R00714, EC 1.2.1.16, 1.2.1.79). Catalysed by succinate-semialdehyde dehydrogenase / glutarate-semialdehyde dehydrogenase: gabD.
- Nicotinate D-ribonucleotide => Nicotinate D-ribonucleoside. Nicotinate D-ribonucleotide + H2O <=> Nicotinate D-ribonucleoside + Orthophosphate (R03346, EC 3.1.3.5). Catalysed by 5'-nucleotidase: A6E01_16520, A6E01_20830; 5'/3'-nucleotidase: A6E01_10825; 5'-nucleotidase / UDP-sugar diphosphatase: ushA (A6E01_03500).
- Nicotinate D-ribonucleoside <=> Nicotinate. Nicotinate D-ribonucleoside + Orthophosphate <=> Nicotinate + alpha-D-Ribose 1-phosphate + H+ (R02295, EC 2.4.2.1). Catalysed by purine-nucleoside phosphorylase: A6E01_02820.
- Deamino-NAD+ => Nicotinate D-ribonucleotide. Deamino-NAD+ + H2O <=> AMP + Nicotinate D-ribonucleotide (R03004, EC 3.6.1.22, 3.6.1.9). Catalysed by NAD+ diphosphatase: A6E01_12395; nucleoside triphosphate diphosphatase: A6E01_10860.
- NAD+ => Nicotinamide D-ribonucleotide. NAD+ + H2O <=> AMP + Nicotinamide D-ribonucleotide (R00103, EC 3.6.1.22, 3.6.1.9). Catalysed by NAD+ diphosphatase: A6E01_12395; nucleoside triphosphate diphosphatase: A6E01_10860.
- Nicotinamide D-ribonucleotide <=> NAD+. ATP + Nicotinamide D-ribonucleotide <=> Diphosphate + NAD+ (R00137, EC 2.7.7.18). Catalysed by nicotinate-nucleotide adenylyltransferase: A6E01_16745.
- NAD+ => NADP+. ATP + NAD+ <=> ADP + NADP+ (R00104, EC 2.7.1.23). Catalysed by NAD+ kinase: A6E01_10015.
- NAD+ <=> NADP+. NADPH + NAD+ <=> NADP+ + NADH (R00112, EC 1.6.1.1). Catalysed by NAD(P) transhydrogenase: A6E01_12585.
- NAD+ => Nicotinamide. NAD+ + Histone N6-acetyl-L-lysine + H2O <=> Nicotinamide + Histone-L-lysine + O-Acetyl-ADP-ribose + H+ (R10633, EC 2.3.1.286). Catalysed by NAD-dependent protein deacetylase/lipoamidase: A6E01_06495.
- NAD+ => Nicotinamide. NAD+ + Protein N6-acetyl-L-lysine + H2O <=> Nicotinamide + Protein lysine + O-Acetyl-ADP-ribose + H+ (R10634, EC 2.3.1.286). Catalysed by NAD-dependent protein deacetylase/lipoamidase: A6E01_06495.
- NAD+ <=> NADP+. NADPH + NAD+ + H+ <=> NADP+ + NADH + H+ (R13176, EC 7.1.1.1). Catalysed by proton-translocating NAD(P)+ transhydrogenase subunit alpha: A6E01_16135; proton-translocating NAD(P)+ transhydrogenase subunit beta: A6E01_16140.
- Nicotinamide D-ribonucleotide => Nicotinate D-ribonucleotide. Nicotinamide D-ribonucleotide + H2O <=> Nicotinate D-ribonucleotide + Ammonia (R02322, EC 3.5.1.42). Catalysed by nicotinamide-nucleotide amidase: A6E01_10800.
- Nicotinamide D-ribonucleotide => Nicotinamide-beta-riboside. Nicotinamide D-ribonucleotide + H2O <=> Nicotinamide-beta-riboside + Orthophosphate (R02323, EC 3.1.3.5). Catalysed by 5'-nucleotidase: A6E01_16520, A6E01_20830; 5'/3'-nucleotidase: A6E01_10825; 5'-nucleotidase / UDP-sugar diphosphatase: ushA.
- Nicotinamide-beta-riboside <=> Nicotinamide. Nicotinamide-beta-riboside + Orthophosphate <=> Nicotinamide + alpha-D-Ribose 1-phosphate (R02294, EC 2.4.2.1). Catalysed by purine-nucleoside phosphorylase: A6E01_02820.

Modules complete in this genome
- NAD biosynthesis, aspartate => quinolinate => NAD (M00115)
